L-isoleucine biosynthesis in Xenorhabdus szentirmaii DSM 16338

Class: Amino-acid biosynthesis. Proteins placed by automatic annotation (unreviewed entries).

Sub-pathway: 2-oxobutanoate from L-threonine
Step 1 of 1: threonine ammonia-lyase (EC 4.3.1.19). Genes: ilvA (XSR1_90005, W1J6I7)
  L-threonine = 2-oxobutanoate + NH4(+) [RHEA:22108]

Sub-pathway: L-isoleucine from 2-oxobutanoate
Step 1 of 4: acetolactate synthase (EC 2.2.1.6). Genes: ilvI (XSR1_80039, W1J494), ilvH (XSR1_80038, W1J666)
  2 pyruvate + H(+) = (2S)-2-acetolactate + CO2 [RHEA:25249]
Step 2 of 4: ketol-acid reductoisomerase (NADP(+)) (EC 1.1.1.86); ketol-acid reductoisomerase [NAD(P)(+)] (EC 1.1.1.383). Genes: ilvC (XSR1_90018, W1J6K1)
  (2R)-2,3-dihydroxy-3-methylbutanoate + NADP(+) = (2S)-2-acetolactate + NADPH + H(+) [RHEA:22068]
  (2R,3R)-2,3-dihydroxy-3-methylpentanoate + NADP(+) = (S)-2-ethyl-2-hydroxy-3-oxobutanoate + NADPH + H(+) [RHEA:13493]
Step 3 of 4: dihydroxy-acid dehydratase (EC 4.2.1.9). Genes: ilvD (XSR1_90004, W1J4G6)
  (2R)-2,3-dihydroxy-3-methylbutanoate = 3-methyl-2-oxobutanoate + H2O [RHEA:24809]
  (2R,3R)-2,3-dihydroxy-3-methylpentanoate = (S)-3-methyl-2-oxopentanoate + H2O [RHEA:27694]
Step 4 of 4: branched-chain-amino-acid transaminase (EC 2.6.1.42). Genes: ilvE (XSR1_90003, W1J829)
  L-isoleucine + 2-oxoglutarate = (S)-3-methyl-2-oxopentanoate + L-glutamate [RHEA:24801]
  L-valine + 2-oxoglutarate = 3-methyl-2-oxobutanoate + L-glutamate [RHEA:24813]
  L-leucine + 2-oxoglutarate = 4-methyl-2-oxopentanoate + L-glutamate [RHEA:18321]
